Organism: Lautropia mirabilis ATCC 51599. Proteins placed by automatic annotation (unreviewed entries).

Sub-pathway: 2-oxobutanoate from L-threonine
Step 1 of 1: threonine ammonia-lyase (EC 4.3.1.19). Genes: ilvA (HMPREF0551_2568, E7S116)
  L-threonine = 2-oxobutanoate + NH4(+) [RHEA:22108]

Sub-pathway: L-isoleucine from 2-oxobutanoate
Step 1 of 4: acetolactate synthase (EC 2.2.1.6). Genes: ilvB (HMPREF0551_0467, E7RUV5), ilvN (HMPREF0551_0468, E7RUV6)
  2 pyruvate + H(+) = (2S)-2-acetolactate + CO2 [RHEA:25249]
Step 2 of 4: ketol-acid reductoisomerase (NADP(+)) (EC 1.1.1.86); ketol-acid reductoisomerase [NAD(P)(+)] (EC 1.1.1.383). Genes: ilvC (HMPREF0551_0469, E7RUV7)
  (2R)-2,3-dihydroxy-3-methylbutanoate + NADP(+) = (2S)-2-acetolactate + NADPH + H(+) [RHEA:22068]
  (2R,3R)-2,3-dihydroxy-3-methylpentanoate + NADP(+) = (S)-2-ethyl-2-hydroxy-3-oxobutanoate + NADPH + H(+) [RHEA:13493]
Step 3 of 4: dihydroxy-acid dehydratase (EC 4.2.1.9). Genes: ilvD (HMPREF0551_1251, E7RX38)
  (2R)-2,3-dihydroxy-3-methylbutanoate = 3-methyl-2-oxobutanoate + H2O [RHEA:24809]
  (2R,3R)-2,3-dihydroxy-3-methylpentanoate = (S)-3-methyl-2-oxopentanoate + H2O [RHEA:27694]
Step 4 of 4: branched-chain-amino-acid transaminase (EC 2.6.1.42). Genes: ilvE (HMPREF0551_1685, E7RYC1)
  L-valine + 2-oxoglutarate = 3-methyl-2-oxobutanoate + L-glutamate [RHEA:24813]
  L-leucine + 2-oxoglutarate = 4-methyl-2-oxopentanoate + L-glutamate [RHEA:18321]
  L-isoleucine + 2-oxoglutarate = (S)-3-methyl-2-oxopentanoate + L-glutamate [RHEA:24801]

Pathway: L-isoleucine biosynthesis (amino-acid biosynthesis) in Lautropia mirabilis ATCC 51599.
